Notch signaling pathway - Drosophila melanogaster (fruit fly)
KEGG pathway dme04330
Organism: Drosophila melanogaster (fruit fly) (Eukaryotes > Animals > Insects > Diptera)
Derived from the reference map by orthology, which does not show that the pathway is active here.
Class: Environmental Information Processing > Signal transduction

The Notch signaling pathway is an evolutionarily conserved, intercellular signaling mechanism essential for proper embryonic development in all metazoan organisms in the Animal kingdom. The Notch proteins (Notch1-Notch4 in vertebrates) are single-pass receptors that are activated by the Delta (or Delta-like) and Jagged/Serrate families of membrane-bound ligands. They are transported to the plasma membrane as cleaved, but otherwise intact polypeptides. Interaction with ligand leads to two additional proteolytic cleavages that liberate the Notch intracellular domain (NICD) from the plasma membrane. The NICD translocates to the nucleus, where it forms a complex with the DNA binding protein CSL, displacing a histone deacetylase (HDAc)-co-repressor (CoR) complex from CSL. Components of an activation complex, such as MAML1 and histone acetyltransferases (HATs), are recruited to the NICD-CSL complex, leading to the transcriptional activation of Notch target genes.

[Interactions and regulation]
  fng activates and inhibits N.
  N activates dx.
  N is linked to Su(H) via Notch intracellular domain.
  Su(H) binds Bx42.
  Su(H) induces expression of Hey.
  Delta activates N.
  Ser activates and inhibits N.
  Tace activates N.
  numb inhibits N.
  The complex of aph-1 + Psn + pen-2 + Nct activates N.
  The complex of nej/Gcn5 + mam activates Su(H).
  dsh inhibits N.
  spen inhibits Su(H).
  The complex of HDAC1 + CtBP + H inhibits Su(H).
  The complex of HDAC1 + gro + H inhibits Su(H).
  The complex of HDAC1 + CG6843 inhibits Su(H).
  Atx-1 inhibits Su(H).

[Genes]
  fng (Dmel_CG10580): fringe [K05948; EC 2.4.1.222]
  Hey (Dmel_CG11194): Hairy/E(spl)-related with YRPW motif [K09091]
  nej (Dmel_CG15319): nejire, isoform C [K04498; EC 2.3.1.48]
  dsh (Dmel_CG18361): dishevelled [K02353]
  spen (Dmel_CG18497): split ends, isoform A [K25100]
  Psn (Dmel_CG18803): presenilin, isoform E [K04505; EC 3.4.23.-]
  aph-1 (Dmel_CG2855): anterior pharynx defective 1, isoform B [K06172]
  pen-2 (Dmel_CG33198): presenilin enhancer, isoform B [K06170]
  Su(H) (Dmel_CG3497): suppressor of hairless, isoform C [K06053]
  Delta (Dmel_CG3619): delta, isoform C [K06051]
  numb (Dmel_CG3779): numb, isoform D [K06057]
  dx (Dmel_CG3929): deltex [K06058; EC 2.3.2.27]
  N (Dmel_CG3936): notch, isoform B [K02599]
  Gcn5 (Dmel_CG4107): Gcn5 acetyltransferase [K06062; EC 2.3.1.48]
  Atx-1 (Dmel_CG4547): ataxin 1 [K23616]
  H (Dmel_CG5460): hairless, isoform A [K06064]
  Ser (Dmel_CG6127): serrate, isoform B [K06052]
  CG6843 (Dmel_CG6843): uncharacterized protein [K06066]
  Nct (Dmel_CG7012): nicastrin, isoform C [K06171]
  HDAC1 (Dmel_CG7471): histone deacetylase 1 [K06067; EC 3.5.1.98]
  CtBP (Dmel_CG7583): C-terminal binding protein, isoform E [K04496; EC 1.1.1.428]
  Tace (Dmel_CG7908): tace, isoform A [K06059; EC 3.4.24.86]
  mam (Dmel_CG8118): mastermind, isoform D [K06061]
  Bx42 (Dmel_CG8264): Bx42, isoform B [K06063]
  gro (Dmel_CG8384): groucho, isoform E [K04497]
